Organism: Oryza sativa Kitaake
Source: MapMan bin assignment (PLAZA 5.0)

Genes assigned to this bin (1):
- OsKitaake09g113500

MapMan bin: Lipid metabolism > glycerolipid biosynthesis > phosphatidylethanolamine > CDP-ethanolamine pathway > ethanolamine kinase
Identifier: 5.2.4.1.2
Parent bin: Lipid metabolism > glycerolipid biosynthesis > phosphatidylethanolamine > CDP-ethanolamine pathway
